# Biosynthesis of unsaturated fatty acids - Streptomyces mobaraensis
KEGG pathway smob01040
Organism: Streptomyces mobaraensis (Prokaryotes > Bacteria > Actinomycetota > Streptomyces)
Projected from a reference pathway through KEGG orthologs, so not all of it need apply to this organism.
Only part of this genome's gene assignments is listed here.
Class: Metabolism > Lipid metabolism

[Reactions]
  Palmitoyl-CoA => Hexadecanoic acid. Palmitoyl-CoA + H2O <=> CoA + Hexadecanoic acid (R01274, EC 3.1.2.20). Catalysed by acyl-CoA thioesterase II: J7W19_11340.
  Octadecanoyl-[acyl-carrier protein] => Oleoyl-[acyl-carrier protein]. Octadecanoyl-[acyl-carrier protein] + 2 Reduced ferredoxin + Oxygen + 2 H+ <=> Oleoyl-[acyl-carrier protein] + 2 Oxidized ferredoxin + 2 H2O (R03370, EC 1.14.19.2). Catalysed by acyl-[acyl-carrier protein] desaturase: J7W19_26725.
  Stearoyl-CoA => Oleoyl-CoA. Stearoyl-CoA + 2 Ferrocytochrome b5 + Oxygen + 2 H+ <=> Oleoyl-CoA + 2 Ferricytochrome b5 + 2 H2O (R02222, EC 1.14.19.1). Catalysed by stearoyl-CoA desaturase (Delta-9 desaturase): J7W19_06185, J7W19_12815.
  Palmitoyl-CoA => Palmitoleoyl-CoA. Palmitoyl-CoA + 2 Ferrocytochrome b5 + Oxygen + 2 H+ <=> Palmitoleoyl-CoA + 2 Ferricytochrome b5 + 2 H2O (R12173, EC 1.14.19.1). Catalysed by stearoyl-CoA desaturase (Delta-9 desaturase): J7W19_06185, J7W19_12815.
